MapMan bin: Protein homeostasis > protein quality control > smallHsp holdase chaperone activities > class-ER protein
Species: Asparagus officinalis
Database: MapMan bin assignment (PLAZA 5.0)
Identifier: 19.1.8.12
Parent bin: Protein homeostasis > protein quality control > smallHsp holdase chaperone activities

Genes assigned to this bin (2):
- evm.TU.AsparagusV1_02.529.V1.1
- evm.TU.AsparagusV1_09.396.V1.1
